LPS core biosynthesis in Palleronia caenipelagi

Class: Bacterial outer membrane biogenesis. Proteins placed by automatic annotation (unreviewed entries).

Member: lipid IVA 3-deoxy-D-manno-octulosonic acid transferase (EC 2.4.99.12). Genes: FEV53_14335 (A0A547PQL4), FEV53_04070 (A0A547Q8A4)
  lipid IVA (E. coli) + CMP-3-deoxy-beta-D-manno-octulosonate = alpha-Kdo-(2->6)-lipid IVA (E. coli) + CMP + H(+) [RHEA:28066]
